glyoxylate cycle

Organism: Cajanus Cajan
Source: PigeonpeaCyc enzyme list, placed on PMN pathways by enzyme name (computationally predicted pathway/genome database)

Steps:
1. acetyl-CoA + H2O + oxaloacetate => citrate + coenzyme A + H+ (EC 2.3.3.3, 2.3.3.16, 2.3.3.1; CITSYN-RXN)
   enzyme: citrate synthase, encoded by CAJAN_31925.1, CAJAN_05850.1, CAJAN_14181.1
   follows step 6
2. citrate <=> cis-aconitate + H2O (EC 4.2.1.3; ACONITATEDEHYDR-RXN)
   enzyme: aconitase, encoded by CAJAN_12546.1, CAJAN_35316.1, CAJAN_27309.1, CAJAN_27320.1
3. cis-aconitate + H2O <=> D-threo-isocitrate (EC 4.2.1.3; ACONITATEHYDR-RXN)
   enzyme: aconitase, encoded by CAJAN_12546.1, CAJAN_35316.1, CAJAN_27309.1, CAJAN_27320.1
4. D-threo-isocitrate => glyoxylate + succinate (EC 4.1.3.1; ISOCIT-CLEAV-RXN)
   enzyme: isocitrate lyase, encoded by CAJAN_41025.1
5. acetyl-CoA + H2O + glyoxylate => H+ + (S)-malate + coenzyme A (EC 2.3.3.9; MALSYN-RXN)
   enzyme: malate synthase A, encoded by CAJAN_11214.1, CAJAN_11244.1
6. (S)-malate + NAD+ <=> oxaloacetate + NADH + H+ (EC 1.1.1.37; MALATE-DEH-RXN)
   enzyme: malate dehydrogenase, encoded by CAJAN_41520.1, CAJAN_12995.1, CAJAN_14257.1, CAJAN_36469.1, CAJAN_43703.1, CAJAN_00310.1, CAJAN_00429.1, CAJAN_22428.1, CAJAN_00680.1, CAJAN_22752.1, CAJAN_01718.1, CAJAN_15706.1

Genes (22): CAJAN_31925.1, CAJAN_05850.1, CAJAN_14181.1, CAJAN_12546.1, CAJAN_35316.1, CAJAN_27309.1, CAJAN_27320.1, CAJAN_41025.1, CAJAN_11214.1, CAJAN_11244.1, CAJAN_41520.1, CAJAN_12995.1, CAJAN_14257.1, CAJAN_36469.1, CAJAN_43703.1, CAJAN_00310.1, CAJAN_00429.1, CAJAN_22428.1, CAJAN_00680.1, CAJAN_22752.1, CAJAN_01718.1, CAJAN_15706.1

Identifier: GLYOXYLATE-BYPASS
Synonyms: glyoxylate bypass; glyoxylate shunt
Pathway class: Generation of Precursor Metabolites and Energy
Part of: superpathway of glyoxylate cycle and fatty acid degradation
Linked pathways: acetyl-CoA -> pyruvate decarboxylation to acetyl CoA; succinate -> Biosynthesis
Evidence in the reference record: experimental

Summary (from the reference record of this pathway):
General Information: The glyoxylate cycle is involved primarily in the conversion of lipids into carbohydrates, which occurs in germinating oil seeds (for an overview, see superpathway of glyoxylate cycle and fatty acid degradation). This pathway is essentially a modified version of the TCA cycle (see TCA cycle II (plants and fungi)) that bypasses those steps in the cycle that lead to a loss of CO2. This pathway uses a two-step bypass (compared to the TCA cycle), which converts D-isocitrate to form succinate and (S)-malate via the formation of glyoxylate. The two enzymes responsible for this bypass are isocitrate lyase (EC 4.1.3.1) and malate synthase (EC 2.3.3.9).
